MapMan bin: Phytohormone action > cytokinin > conjugation and degradation > UDP-dependent glycosyl transferase
Species: Medicago truncatula
Database: MapMan bin assignment (PLAZA 5.0)
Identifier: 11.4.3.1
Parent bin: Phytohormone action > cytokinin > conjugation and degradation

Genes assigned to this bin (3):
- Medtr8g090095
- Medtr1g029540
- Medtr4g008630
